A KEGG organism pathway
Organism: Vagococcus fluvialis (Prokaryotes > Bacteria > Bacilli > Vagococcus)
Derived from the reference map by orthology, which does not show that the pathway is active here.

Interactions and regulation (reference wiring, genes placed by orthology)
dltD binds dltB.
dltC binds D-Alanine.

Genes
K5K99_00495: N-acetylmuramoyl-L-alanine amidase [K01448; EC 3.5.1.28]
K5K99_05395: trypsin-like peptidase domain-containing protein [K04771; EC 3.4.21.107]
K5K99_07155: peptidylprolyl isomerase [K03767; EC 5.2.1.8]
dltA (K5K99_08075): D-alanine--poly(phosphoribitol) ligase subunit DltA [K03367; EC 6.1.1.13]
dltB (K5K99_08080): D-alanyl-lipoteichoic acid biosynthesis protein DltB [K03739]
dltC (K5K99_08085): D-alanine--poly(phosphoribitol) ligase subunit DltC [K14188; EC 6.1.1.13]
dltD (K5K99_08090): D-alanyl-lipoteichoic acid biosynthesis protein DltD [K03740]
mprF (K5K99_12430): bifunctional lysylphosphatidylglycerol flippase/synthetase MprF [K14205; EC 2.3.2.3]

The pathway described above: Cationic antimicrobial peptide (CAMP) resistance - Vagococcus fluvialis
KEGG pathway vfv01503
Class: Human Diseases > Drug resistance: antimicrobial
